# Cell cycle organisation > cytokinesis > preprophase microtubule organization > TON1-TRM-PP2A (TTP) preprophase band formation complex > PP2A-phosphatase regulatory component TON2/FASS

Organism: Brassica rapa
Source: MapMan bin assignment (PLAZA 5.0)

Genes assigned to this bin (3):
- BraA02t05460Z
- BraA03t10221Z
- BraA10t44163Z

Identifier: 13.4.1.2.5
Parent bin: Cell cycle organisation > cytokinesis > preprophase microtubule organization > TON1-TRM-PP2A (TTP) preprophase band formation complex
